Purine salvage in Calothrix PCC 7507

Genome GCF_000316575.1 (Cyanobacteriota); 3 of 5 orthologous groups present.

- XapA, Purine nucleoside phosphorylase (COG0005; EC 2.4.2.1): CAL7507_RS15005 (WP_015129323.1, 290 aa)
  (1) a purine D-ribonucleoside + phosphate = a purine nucleobase + alpha-D-ribose 1-phosphate. (2) a purine 2'-deoxy-D-ribonucleoside + phosphate = a purine nucleobase + 2-deoxy-alpha-D-ribose 1-phosphate
- Apt, Adenine/guanine phosphoribosyltransferases (COG0503; EC 2.4.2.7): CAL7507_RS23365 (WP_042341511.1, 172 aa)
  AMP + diphosphate = 5-phospho-alpha-D-ribose 1-diphosphate + adenine
- Hpt1, Hypoxanthine phosphoribosyltransferase (COG2236; EC  2.4.2.8;EC 2.4.2.22): CAL7507_RS08490 (WP_015128050.1, 176 aa)
  IMP + diphosphate = hypoxanthine + 5-phospho-alpha-D-ribose 1-diphosphate; XMP + diphosphate = xanthine + 5-phospho-alpha-D-ribose 1-diphosphate
Not found in this genome: DeoD (COG0813), HptA (COG0634)
